Organism: Botrytis fragariae. Proteins placed by automatic annotation (unreviewed entries).

Sub-pathway: L-arginine from L-ornithine and carbamoyl phosphate
Step 3 of 3: argininosuccinate lyase (EC 4.3.2.1). Genes: Bfra_011165 (A0A8H6EEN6)
  2-(N(omega)-L-arginino)succinate = fumarate + L-arginine [RHEA:24020]

Sub-pathway: N(2)-acetyl-L-ornithine from L-glutamate
Step 1 of 4: amino-acid N-acetyltransferase (EC 2.3.1.1). Genes: Bfra_012147 (A0A8H6EED4)
  L-glutamate + acetyl-CoA = N-acetyl-L-glutamate + CoA + H(+) [RHEA:24292]
Step 1 of 4: amino-acid N-acetyltransferase (EC 2.3.1.1); glutamate N-acetyltransferase (EC 2.3.1.35). Genes: Bfra_001947sa (A0A8H6B1W0), Bfra_006484 (A0A8H6B4I2)
  L-glutamate + acetyl-CoA = N-acetyl-L-glutamate + CoA + H(+) [RHEA:24292]
  N(2)-acetyl-L-ornithine + L-glutamate = N-acetyl-L-glutamate + L-ornithine [RHEA:15349]

Not placed at a step:
Other members. Genes: Bfra_010938 (A0A8H6AL57), Bfra_000454 (A0A8H6B2I7), Bfra_006498 (A0A8H6B5F9), Bfra_001304 (A0A8H6ELR4)

Pathway: L-arginine biosynthesis (amino-acid biosynthesis) in Botrytis fragariae.
